Lipid and atherosclerosis - Desmodus rotundus (common vampire bat)
KEGG pathway dro05417
Organism: Desmodus rotundus (common vampire bat) (Eukaryotes > Animals > Mammals > Chiroptera)
Derived from the reference map by orthology, which does not show that the pathway is active here.
Class: Human Diseases > Cardiovascular disease

Interactions and regulation (reference wiring, genes placed by orthology)
[Protein]-N(epsilon)-(carboxymethyl)lysine/[Protein]-N(epsilon)-(carboxyethyl)lysine/[Protein]-pyrraline activates OLR1 and AGER.
AGER indirectly activates Hydrogen peroxide/Superoxide.
AGER indirectly activates the complex of RAC1 + NOX1/CYBB + CYBA + NCF1 + NCF2 + NCF4.
The complex of RAC1 + NOX1/CYBB + CYBA + NCF1 + NCF2 + NCF4 activates Hydrogen peroxide/Superoxide.
Hydrogen peroxide/Superoxide indirectly activates SRC.
SRC activates RAC1, CDC42 and HRAS group (HRAS, KRAS, NRAS, 112304041 [KRAS]).
SRC indirectly activates JAK2.
JAK2 activates STAT3 by phosphorylation.
HRAS group activates MAPK1/MAPK3 and MAPK14 group (MAPK14, MAPK13, MAPK12, MAPK11).
MAPK14 group indirectly activates NFKB1/RELA.
NFKB1/RELA represses expression of NOS3 and BCL2.
NFKB1/RELA activates SELE, SELP, ICAM1, VCAM1, 112308943 [CCL2], CXCL8, MMP1/MMP9/112317540 [MMP3], FAS, IL1B, IL6 and TNF.
MAPK1/MAPK3 indirectly activates NFKB1/RELA.
CDC42 activates MAP2K4/MAP2K7 and MAP2K3/MAP2K6.
MAP2K3/MAP2K6 activates MAPK14 group by phosphorylation.
MAP2K4/MAP2K7 activates MAPK9/MAPK8/MAPK10 by phosphorylation.
MAPK9/MAPK8/MAPK10 activates FOS/JUN by phosphorylation.
FOS/JUN induces expression of 112308943 [CCL2], ICAM1 and CXCL8.
RAC1 activates MAP2K4/MAP2K7 and MAP2K3/MAP2K6.
OLR1 activates ROCK2.
OLR1 binds ARHGEF1.
OLR1 indirectly activates MAPK9/MAPK8/MAPK10, PRKCA and the complex of RAC1 + NOX1/CYBB + CYBA + NCF1 + NCF2 + NCF4.
ARHGEF1 activates MMP1 and RHOA/112307557 [RHOA].
MMP1 activates RHOA/112307557 [RHOA].
RHOA/112307557 [RHOA] activates ROCK2.
ROCK2 inhibits NOS3 by phosphorylation.
PRKCA indirectly activates POU2F1/POU2F3/POU2F2.
POU2F1/POU2F3/POU2F2 induces expression of OLR1, CD40 and CD40LG.
POU2F1/POU2F3/POU2F2 represses expression of 112301821 [CYP1A1].
MAPK9/MAPK8/MAPK10 indirectly inhibits SOD2.
PIK3CD group (PIK3CD, PIK3CA, PIK3CB, PIK3R2, PIK3R3, PIK3R1) activates Phosphatidylinositol-3,4,5-trisphosphate.
Phosphatidylinositol-3,4,5-trisphosphate activates AKT1/AKT3/AKT2.
AKT1/AKT3/AKT2 activates BCL2L1 and BCL2.
AKT1/AKT3/AKT2 activates NOS3 by phosphorylation.
AKT1/AKT3/AKT2 inhibits BAX and BAD by phosphorylation.
HSPD1 group (HSPD1, HSPA8, HSPA2, HSPA4, HSP90AB1, HSP90AA1, HSP90B1, 112302142 [HSPA1_6_8], 112302152 [HSPA1_6_8]) activates TLR2.
TLR2 activates the complex of MYD88 + TIRAP.
NCF1 indirectly activates Hydrogen peroxide/Superoxide.
LBP/112303735 [LBP] binds CD14.
CD14 activates TLR4.
TLR4 activates the complex of MYD88 + TIRAP and 112307201 [TIRP].
112307201 [TIRP] activates TICAM1.
TICAM1 activates the complex of TRAF3 + MIB2/MIB1.
The complex of TRAF3 + MIB2/MIB1 activates TANK.
TANK activates the complex of TBK1 + IKBKE.
The complex of TBK1 + IKBKE activates IRF7 and IRF3 by phosphorylation.
IRF7 induces expression of IFNB1 group (IFNB1, 112297048 [IFNA], 112302798 [IFNA], 112302800 [IFNA]).
IRF3 induces expression of IFNB1 group.
LY96 binds TLR4.
MYD88 activates the complex of IRAK1 + TRAF6 + IRAK4.
TRAF6 activates the complex of MAP3K7 + TAB1 + TAB2.
MAP3K7 activates CHUK/IKBKB/IKBKG, MAP2K3/MAP2K6 and MAP2K4/MAP2K7 by phosphorylation.
CHUK/IKBKB/IKBKG phosphorylates NFKBIA.
NFKB1/RELA induces expression of SELE, SELP, ICAM1, VCAM1, 112308943 [CCL2], CXCL8, MMP1/MMP9/112317540 [MMP3], FAS, IL1B, IL6 and TNF.
CD36 binds LYN.
LYN activates VAV2/VAV1/VAV3.
VAV2/VAV1/VAV3 activates RAC1.
RAC1 activates the complex of NOX1/CYBB + CYBA + NCF1 + NCF2 + NCF4.
The complex of PPARG + RXRA/RXRB/RXRG induces expression of CD36 and PPARG.
TLR2/TLR4/TLR6 activates the complex of MYD88 + TIRAP.
TLR2/TLR4/TLR6 indirectly activates MAPK1/MAPK3.
MAPK1/MAPK3 indirectly activates RAP1A/RAP1B.
RAP1A/RAP1B activates RAC1.
OLR1 indirectly activates the complex of NOX1/CYBB + CYBA + NCF1 + NCF2 + NCF4.
CYBA activates Hydrogen peroxide/Superoxide.
Hydrogen peroxide/Superoxide indirectly activates NFKB1/RELA.
NFKB1/RELA induces expression of CCL5, CXCL1/112320502 [CXCL1_2_3], IL12A/IL12B, NLRP3, IL18 and OLR1.
MYD88 activates the complex of IRAK1 + TRAF6 + IRAK4.
Calcium cation activates CAMK2G group (CAMK2G, CAMK2B, CAMK2D, CAMK2A).
CAMK2G group indirectly activates Hydrogen peroxide.
TRAF6 activates the complex of MAP3K7 + TAB1 + TAB2.
The complex of MAP3K7 + TAB1 + TAB2 activates CHUK/IKBKB/IKBKG by phosphorylation.
NFKBIA dissociates from NFKB1/RELA.
HSPA5 inhibits ATF6, EIF2AK3 and ERN1.
ERN1 activates TRAF2.
TRAF2 activates MAP3K7, MAP3K5 and XBP1.
MAP3K5 activates MAPK9/MAPK8/MAPK10 by phosphorylation.
MAP3K7 indirectly activates NFKB1/RELA.
EIF2AK3 activates EIF2S1.
EIF2S1 activates ATF4.
ATF4 induces expression of DDIT3.
DDIT3 induces expression of ERO1A.
ERO1A indirectly activates ITPR1.
NLRP3 binds PYCARD/112304871 [PYCARD].
PYCARD/112304871 [PYCARD] binds CASP1.
CASP1 activates CASP1.
CASP1 activates IL1B and IL18.
TNFSF10 activates 112305008 [TNFRSF10A_B]/112317424 [TNFRSF10A_B].
112305008 [TNFRSF10A_B]/112317424 [TNFRSF10A_B] indirectly activates CASP8.
CASP8 activates BID, CASP6, CASP3 and CASP7.
VLDLR activates PIK3CD group.
Phosphatidylinositol-3,4,5-trisphosphate activates PDPK1 and PLCB4 group (PLCB4, PLCB1, PLCB2, PLCB3, PLCG1).
PLCB4 group activates D-myo-Inositol 1,4,5-trisphosphate.
PDPK1 activates AKT1/AKT3/AKT2.
AKT1/AKT3/AKT2 inhibits GSK3B by phosphorylation.
GSK3B inhibits NFATC1/NFATC2/NFATC3 by phosphorylation.
Calcium cation binds CALM2 group (CALM2, CALML6, CALM1, CALML4, CALM3, CALML3, 112301078 [CALM], 112321120 [CALM]).
CALM2 group activates PPP3CC group (PPP3CC, PPP3CB, PPP3CA, PPP3R1, PPP3R2).
PPP3CC group activates NFATC1/NFATC2/NFATC3 by dephosphorylation.
TNF activates TNFRSF1A.
TNFRSF1A indirectly activates CASP8.
FASLG activates FAS.
FAS indirectly activates CASP8.
OLR1 indirectly inhibits BCL2.
OLR1 indirectly induces expression of BAX.
BCL2 inhibits BAX.
CYCS/112320658 [CYC]/112322221 [CYC] activates CASP9.
CYCS/112320658 [CYC]/112322221 [CYC] binds APAF1.
CASP9 activates CASP6, CASP3 and CASP7.

Genes
PIK3CD (112299448): phosphatidylinositol 4,5-bisphosphate 3-kinase catalytic subunit delta isoform [K00922; EC 2.7.1.153]
PIK3CA (112307667): phosphatidylinositol 4,5-bisphosphate 3-kinase catalytic subunit alpha isoform [K00922; EC 2.7.1.153]
PIK3CB (112310002): phosphatidylinositol 4,5-bisphosphate 3-kinase catalytic subunit beta isoform isoform X1 [K00922; EC 2.7.1.153]
PLCG1 (112303845): 1-phosphatidylinositol 4,5-bisphosphate phosphodiesterase gamma-1 isoform X1 [K01116; EC 3.1.4.11]
CASP1 (112314315): caspase-1 [K01370; EC 3.4.22.36]
MMP1 (112317543): interstitial collagenase [K01388; EC 3.4.24.7]
112317540: stromelysin-1-like [K01394; EC 3.4.24.17]
MMP9 (112304108): matrix metalloproteinase-9 [K01403; EC 3.4.24.35]
APAF1 (112321814): apoptotic protease-activating factor 1 [K02084]
BAD (112317275): bcl2-associated agonist of cell death [K02158]
BAX (112310132): apoptosis regulator BAX [K02159]
BCL2 (112322759): LOW QUALITY PROTEIN: apoptosis regulator Bcl-2 [K02161]
CALM2 (112297939): calmodulin-2 [K02183]
CALML6 (112299615): calmodulin-like protein 6 [K02183]
112301078: calmodulin-beta-like [K02183]
CALM1 (112311250): calmodulin-1 [K02183]
CALML4 (112311702): LOW QUALITY PROTEIN: calmodulin-like protein 4 [K02183]
CALM3 (112312926): calmodulin-3 [K02183]
112321120: calmodulin-like [K02183]
CALML3 (112322988): calmodulin-like protein 3 [K02183]
CASP3 (112306749): caspase-3 isoform X1 [K02187; EC 3.4.22.56]
NFKB1 (112317867): nuclear factor NF-kappa-B p105 subunit isoform X1 [K02580]
PIK3R2 (112305224): phosphatidylinositol 3-kinase regulatory subunit beta [K02649]
PIK3R3 (112314466): phosphoinositide-3-kinase regulatory subunit alpha/beta/delta [K02649]
PIK3R1 (112321016): phosphatidylinositol 3-kinase regulatory subunit alpha isoform X1 [K02649]
PRKCA (112316515): protein kinase C alpha type [K02677; EC 2.7.11.13]
HRAS (112317099): GTPase HRas isoform X1 [K02833]
GSK3B (112320540): glycogen synthase kinase-3 beta isoform X1 [K03083; EC 2.7.11.26]
TNF (112302067): tumor necrosis factor isoform X1 [K03156]
TNFRSF1A (112321955): tumor necrosis factor receptor superfamily member 1A [K03158]
CD40 (112304112): tumor necrosis factor receptor superfamily member 5 [K03160]
CD40LG (112307303): CD40 ligand isoform X1 [K03161]
TRAF2 (112306448): TNF receptor-associated factor 2 [K03173; EC 2.3.2.27]
TRAF3 (112311693): TNF receptor-associated factor 3 [K03174]
TRAF6 (112303407): TNF receptor-associated factor 6 isoform X1 [K03175; EC 2.3.2.27]
EIF2S1 (112311304): eukaryotic translation initiation factor 2 subunit 1 [K03237]
HSPA8 (112301823): LOW QUALITY PROTEIN: heat shock cognate 71 kDa protein [K03283]
112302142: heat shock 70 kDa protein 1 [K03283]
112302152: heat shock 70 kDa protein 1-like [K03283]
HSPA2 (112311414): heat shock-related 70 kDa protein 2 [K03283, K26598]
HSPD1 (112308077): 60 kDa heat shock protein, mitochondrial [K04077; EC 5.6.1.7]
HSP90AB1 (112302203): LOW QUALITY PROTEIN: heat shock protein HSP 90-beta [K04079]
HSP90AA1 (112311492): heat shock protein HSP 90-alpha [K04079]
PPP3CC (112305248): serine/threonine-protein phosphatase 2B catalytic subunit gamma isoform isoform X1 [K04348; EC 3.1.3.16]
PPP3CB (112305449): serine/threonine-protein phosphatase 2B catalytic subunit beta isoform isoform X1 [K04348; EC 3.1.3.16]
PPP3CA (112317863): serine/threonine-protein phosphatase 2B catalytic subunit alpha isoform [K04348; EC 3.1.3.16]
RAP1A (112313714): ras-related protein Rap-1A [K04353]
MAPK1 (112301746): mitogen-activated protein kinase 1 [K04371; EC 2.7.11.24]
MAPK3 (112304801): mitogen-activated protein kinase 3 [K04371; EC 2.7.11.24]
ATF4 (112321682): cyclic AMP-dependent transcription factor ATF-4 [K04374]
FOS (112311412): proto-oncogene c-Fos [K04379]
FASLG (112297049): tumor necrosis factor ligand superfamily member 6 [K04389]
FAS (112307358): tumor necrosis factor receptor superfamily member 6 [K04390]
CD14 (112318027): monocyte differentiation antigen CD14 [K04391]
RAC1 (112319549): ras-related C3 botulinum toxin substrate 1 [K04392]
CDC42 (112299195): cell division control protein 42 homolog isoform X1 [K04393]
CASP6 (112296279): caspase-6 [K04396; EC 3.4.22.59]
CASP7 (112300184): caspase-7 [K04397; EC 3.4.22.60]
CASP8 (112307787): caspase-8 [K04398; EC 3.4.22.61]
CASP9 (112299456): caspase-9 [K04399; EC 3.4.22.62]
TAB1 (112322023): TGF-beta-activated kinase 1 and MAP3K7-binding protein 1 [K04403]
TAB2 (112297111): TGF-beta-activated kinase 1 and MAP3K7-binding protein 2 [K04404]
MAP3K5 (112297079): mitogen-activated protein kinase kinase kinase 5 [K04426; EC 2.7.11.25]
MAP3K7 (112296959): mitogen-activated protein kinase kinase kinase 7 isoform X1 [K04427; EC 2.7.11.25]
MAP2K4 (112308830): dual specificity mitogen-activated protein kinase kinase 4 [K04430; EC 2.7.12.2]
MAP2K7 (112305131): dual specificity mitogen-activated protein kinase kinase 7 isoform X1 [K04431; EC 2.7.12.2]
MAP2K3 (112308621): dual specificity mitogen-activated protein kinase kinase 3 [K04432; EC 2.7.12.2]
MAP2K6 (112316519): dual specificity mitogen-activated protein kinase kinase 6 [K04433; EC 2.7.12.2]
MAPK9 (112296379): mitogen-activated protein kinase 9 isoform X1 [K04440; EC 2.7.11.24]
MAPK8 (112305558): mitogen-activated protein kinase 8 isoform X1 [K04440; EC 2.7.11.24]
MAPK10 (112317841): mitogen-activated protein kinase 10 isoform X1 [K04440; EC 2.7.11.24]
MAPK14 (112302047): mitogen-activated protein kinase 14 isoform X1 [K04441; EC 2.7.11.24]
MAPK13 (112302140): mitogen-activated protein kinase 13 [K04441; EC 2.7.11.24]
MAPK12 (112321896): mitogen-activated protein kinase 12 [K04441; EC 2.7.11.24]
MAPK11 (112322057): mitogen-activated protein kinase 11-like [K04441; EC 2.7.11.24]
NFATC1 (112322654): nuclear factor of activated T-cells, cytoplasmic 1 [K04446]
JAK2 (112299737): tyrosine-protein kinase JAK2 [K04447; EC 2.7.10.2]
JUN (112314642): LOW QUALITY PROTEIN: transcription factor AP-1 [K04448]
TP53 (112308825): cellular tumor antigen p53 [K04451]
DDIT3 (112319047): DNA damage-inducible transcript 3 protein [K04452]
AKT1 (112311458): RAC-alpha serine/threonine-protein kinase isoform X1 [K04456; EC 2.7.11.1]
AKT3 (112318919): RAC-gamma serine/threonine-protein kinase [K04456; EC 2.7.11.1]
AKT2 (112320130): RAC-beta serine/threonine-protein kinase [K04456; EC 2.7.11.1]
CHUK (112300474): LOW QUALITY PROTEIN: inhibitor of nuclear factor kappa-B kinase subunit alpha [K04467; EC 2.7.11.10]
112307557: transforming protein RhoA-like isoform X1 [K04513]
RHOA (112309492): transforming protein RhoA [K04513]
CAMK2G (112305463): calcium/calmodulin-dependent protein kinase type II subunit gamma [K04515; EC 2.7.11.17]
CAMK2B (112306861): calcium/calmodulin-dependent protein kinase type II subunit beta isoform X1 [K04515; EC 2.7.11.17]
CAMK2D (112312435): calcium/calmodulin-dependent protein kinase type II subunit delta isoform X1 [K04515; EC 2.7.11.17]
CAMK2A (112319561): calcium/calmodulin-dependent protein kinase type II subunit alpha isoform X1 [K04515; EC 2.7.11.17]
IL1B (112302944): interleukin-1 beta [K04519]
SOD2 (112297154): superoxide dismutase [Mn], mitochondrial [K04564; EC 1.15.1.1]
BCL2L1 (112304196): bcl-2-like protein 1 [K04570]
STAT3 (112298562): signal transducer and activator of transcription 3 isoform X1 [K04692]
TNFSF10 (112307528): tumor necrosis factor ligand superfamily member 10 [K04721]
112305008: tumor necrosis factor receptor superfamily member 10A-like [K04722]
112317424: tumor necrosis factor receptor superfamily member 10B-like [K04722]
BID (112310499): BH3-interacting domain death agonist [K04726]
MYD88 (112309628): myeloid differentiation primary response protein MyD88 [K04729]
IRAK1 (112296346): interleukin-1 receptor-associated kinase 1 [K04730; EC 2.7.11.1]
IRAK4 (112318391): interleukin-1 receptor-associated kinase 4 [K04733; EC 2.7.11.1]
NFKBIA (112296519): NF-kappa-B inhibitor alpha [K04734]
RELA (112317202): transcription factor p65 [K04735]
ITPR1 (112309625): inositol 1,4,5-trisphosphate receptor type 1 [K04958]
LBP (112303734): LOW QUALITY PROTEIN: lipopolysaccharide-binding protein [K05399]
112303735: lipopolysaccharide-binding protein-like [K05399]
LY96 (112320863): lymphocyte antigen 96 [K05400]
TIRAP (112301793): toll/interleukin-1 receptor domain-containing adapter protein [K05403]
IL6 (112306851): interleukin-6 [K05405]
IL12A (112304655): interleukin-12 subunit alpha [K05406]
112307201: TIR domain-containing adapter molecule 2-like [K05409]
TBK1 (112319039): serine/threonine-protein kinase TBK1 [K05410; EC 2.7.11.10]
IRF3 (112310089): interferon regulatory factor 3 [K05411]
112297048: interferon alpha [K05414]
112302798: interferon alpha [K05414]
112302800: interferon alpha [K05414]
IFNB1 (112300024): interferon beta [K05415]
IL12B (112319648): interleukin-12 subunit beta [K05425]
IL18 (112314192): interleukin-18 [K05482]
CXCL1 (112319915): growth-regulated alpha protein [K05505]
112320502: growth-regulated protein homolog gamma-like [K05505]
NFE2L2 (112305723): nuclear factor erythroid 2-related factor 2 [K05638]
ABCA1 (112304621): ATP-binding cassette sub-family A member 1 [K05641]
ABCG1 (112306059): ATP-binding cassette sub-family G member 1 [K05679]
SRC (112303920): proto-oncogene tyrosine-protein kinase Src [K05704; EC 2.7.10.2]
VAV2 (112306573): guanine nucleotide exchange factor VAV2 [K05730]
VAV1 (112312402): proto-oncogene vav [K05730]
VAV3 (112313799): guanine nucleotide exchange factor VAV3 [K05730]
TICAM1 (112312662): TIR domain-containing adapter molecule 1 [K05842]
LYN (112315403): tyrosine-protein kinase Lyn isoform X1 [K05854; EC 2.7.10.2]
PLCB4 (112304122): 1-phosphatidylinositol 4,5-bisphosphate phosphodiesterase beta-4 isoform X1 [K05858; EC 3.1.4.11]
PLCB1 (112304255): 1-phosphatidylinositol 4,5-bisphosphate phosphodiesterase beta-1 isoform X1 [K05858; EC 3.1.4.11]
PLCB2 (112311437): 1-phosphatidylinositol 4,5-bisphosphate phosphodiesterase beta-2 isoform X1 [K05858; EC 3.1.4.11]
PLCB3 (112317151): 1-phosphatidylinositol 4,5-bisphosphate phosphodiesterase beta-3 [K05858; EC 3.1.4.11]
CD36 (112303442): platelet glycoprotein 4 [K06259]
PPP3R1 (112297858): calcineurin subunit B type 1 [K06268]
PPP3R2 (112304508): calcineurin subunit B type 2 [K06268]
PDPK1 (112298319): 3-phosphoinositide-dependent protein kinase 1 [K06276; EC 2.7.11.1]
ICAM1 (112301541): intercellular adhesion molecule 1 [K06490]
SELE (112297088): E-selectin [K06494]
SELP (112321423): LOW QUALITY PROTEIN: P-selectin [K06496]
VCAM1 (112314077): vascular cell adhesion protein 1 [K06527]
IKBKB (112321547): inhibitor of nuclear factor kappa-B kinase subunit beta isoform X1 [K07209; EC 2.7.11.10]
IKBKG (112296261): NF-kappa-B essential modulator isoform X1 [K07210]
IKBKE (112318201): inhibitor of nuclear factor kappa-B kinase subunit epsilon isoform X1 [K07211; EC 2.7.11.10]
112301821: cytochrome P450 1A1 [K07408; EC 1.14.14.1]
112304041: GTPase KRas [K07827]
KRAS (112318275): LOW QUALITY PROTEIN: GTPase KRas [K07827]
NRAS (112313707): GTPase NRas [K07828]
RAP1B (112318977): ras-related protein Rap-1b [K07836]
NOX1 (112321337): NADPH oxidase 1 [K08008]
CYBA (112300849): cytochrome b-245 light chain [K08009]
NCF2 (112296739): neutrophil cytosol factor 2 isoform X1 [K08010]
NCF1 (112314894): neutrophil cytosol factor 1 [K08011]
NCF4 (112321854): neutrophil cytosol factor 4 [K08012]
RXRA (112306469): retinoic acid receptor RXR-alpha [K08524]
RXRB (112302171): retinoic acid receptor RXR-beta [K08525]
RXRG (112322188): retinoic acid receptor RXR-gamma [K08526]
PPARG (112301119): peroxisome proliferator-activated receptor gamma isoform X1 [K08530]
CYCS (112306993): cytochrome c [K08738]
112320658: cytochrome c [K08738]
112322221: cytochrome c [K08738]
APOA1 (112314370): apolipoprotein A-I [K08757]
APOA4 (112314211): apolipoprotein A-IV [K08760]
OLR1 (112321960): oxidised low-density lipoprotein receptor 1 [K08763]
ERN1 (112316288): serine/threonine-protein kinase/endoribonuclease IRE1 isoform X1 [K08852; EC 2.7.11.1, 3.1.26.-]
EIF2AK3 (112297566): eukaryotic translation initiation factor 2-alpha kinase 3 isoform X1 [K08860; EC 2.7.11.1]
XBP1 (112310648): X box-binding protein 1 [K09027]
ATF6 (112322369): cyclic AMP-dependent transcription factor ATF-6 alpha [K09054]
POU2F1 (112298729): POU domain, class 2, transcription factor 1 [K09364]
POU2F3 (112312977): POU domain, class 2, transcription factor 3 [K09364]
POU2F2 (112320100): POU domain, class 2, transcription factor 2 isoform X1 [K09364]
IRF7 (112317444): interferon regulatory factor 7 [K09447]
HSP90B1 (112321712): endoplasmin [K09487]
HSPA4 (112318080): heat shock 70 kDa protein 4 [K09489]
HSPA5 (112306383): endoplasmic reticulum chaperone BiP [K09490; EC 5.6.1.10]
CXCL8 (112321932): interleukin-8 [K10030]
TLR2 (112312607): toll-like receptor 2 [K10159]
TLR4 (112306266): toll-like receptor 4 isoform X1 [K10160]
TLR6 (112316766): toll-like receptor 6 [K10169]
MIB2 (112299035): E3 ubiquitin-protein ligase MIB2 [K10645; EC 2.3.2.27]
MIB1 (112322643): E3 ubiquitin-protein ligase MIB1 [K10645; EC 2.3.2.27]
ERO1A (112311512): ERO1-like protein alpha [K10950; EC 1.8.4.-]
ARHGEF1 (112320150): rho guanine nucleotide exchange factor 1 [K12330]
LDLR (112301407): low-density lipoprotein receptor [K12473]
CCL5 (112298838): C-C motif chemokine 5 [K12499]
TANK (112322192): TRAF family member-associated NF-kappa-B activator [K12650]
PYCARD (112304817): LOW QUALITY PROTEIN: apoptosis-associated speck-like protein containing a CARD [K12799]
112304871: LOW QUALITY PROTEIN: apoptosis-associated speck-like protein containing a CARD [K12799]
NLRP3 (112305210): NACHT, LRR and PYD domains-containing protein 3 [K12800]
NOS3 (112308288): nitric oxide synthase, endothelial isoform X1 [K13242; EC 1.14.13.39]
APOB (112298104): apolipoprotein B-100 [K14462]
112308943: C-C motif chemokine 2-like [K14624]
NFATC2 (112303992): nuclear factor of activated T-cells, cytoplasmic 2 [K17332]
NFATC3 (112300806): nuclear factor of activated T-cells, cytoplasmic 3 isoform X1 [K17333]
ROCK2 (112297718): rho-associated protein kinase 2 isoform X1 [K17388; EC 2.7.11.39]
AGER (112302184): advanced glycosylation end product-specific receptor [K19722]
VLDLR (112299822): very low-density lipoprotein receptor [K20053]
CYBB (112307613): cytochrome b-245 heavy chain [K21421; EC 1.-.-.-]
